# Naphthalene degradation - Sporosarcina ureae
KEGG pathway sure00626
Organism: Sporosarcina ureae (Prokaryotes > Bacteria > Bacilli > Sporosarcina)
Projected from a reference pathway through KEGG orthologs, so not all of it need apply to this organism.
Only part of this genome's gene assignments is listed here.
Class: Metabolism > Xenobiotics biodegradation and metabolism

Reactions:
  1-Hydroxymethylnaphthalene => 1-Naphthaldehyde. 1-Hydroxymethylnaphthalene + NAD+ <=> 1-Naphthaldehyde + NADH + H+ (R06917, EC 1.1.1.1). Catalysed by S-(hydroxymethyl)glutathione dehydrogenase / alcohol dehydrogenase: SporoP32a_04725, SporoP32a_09365; alcohol dehydrogenase, propanol-preferring: SporoP32a_00725, SporoP32a_01370.
  (2-Naphthyl)methanol => 2-Naphthaldehyde. (2-Naphthyl)methanol + NAD+ <=> 2-Naphthaldehyde + NADH + H+ (R06927, EC 1.1.1.1). Catalysed by S-(hydroxymethyl)glutathione dehydrogenase / alcohol dehydrogenase: SporoP32a_04725, SporoP32a_09365; alcohol dehydrogenase, propanol-preferring: SporoP32a_00725, SporoP32a_01370.
